Protein biosynthesis > organelle machinery > plastidial ribosome > plastidial ribosome-associated proteins > ribosome biogenesis factor (RsgA)
Aquilegia oxysepala, MapMan bin assignment (PLAZA 5.0)

Identifier: 17.7.2.3.4
Parent bin: Protein biosynthesis > organelle machinery > plastidial ribosome > plastidial ribosome-associated proteins

Genes assigned to this bin (1):
- Aqoxy5G03410
